A KEGG organism pathway
Organism: Komagataeibacter sucrofermentans (Prokaryotes > Bacteria > Alphaproteobacteria > Komagataeibacter)
Projected from a reference pathway through KEGG orthologs, so not all of it need apply to this organism.

## Reaction sequence 1
Step 1: UDP-glucose => UDP-glucuronate. UDP-glucose + H2O + 2 NAD+ <=> UDP-glucuronate + 2 NADH + 2 H+ (R00286, EC 1.1.1.22). Catalysed by UDPglucose 6-dehydrogenase: ACM0P6_13845.
Step 2: UDP-glucuronate <=> UDP-D-galacturonate (R01385, EC 5.1.3.6). Catalysed by UDP-glucuronate 4-epimerase: ACM0P6_06760.

## Further reactions
L-Gulonate <=> L-Gulono-1,4-lactone. L-Gulono-1,4-lactone + H2O <=> L-Gulonate (R02933, EC 3.1.1.17). Catalysed by gluconolactonase: ACM0P6_08840, ACM0P6_15625.
D-Glucuronolactone <=> D-Glucarate. D-Glucuronolactone + NAD+ + 2 H2O <=> D-Glucarate + NADH + H+ (R02957, EC 1.2.1.3). Catalysed by aldehyde dehydrogenase (NAD+): ACM0P6_06930.
2,5-Dioxopentanoate <=> 2-Oxoglutarate. 2,5-Dioxopentanoate + NADP+ + H2O <=> 2-Oxoglutarate + NADPH + H+ (R00264, EC 1.2.1.3). Catalysed by aldehyde dehydrogenase (NAD+): ACM0P6_06930.
3-Dehydro-L-gulonate => 3-Dehydro-L-gulonate 6-phosphate. 3-Dehydro-L-gulonate + ATP <=> 3-Dehydro-L-gulonate 6-phosphate + ADP (R07127, EC 2.7.1.53). Catalysed by L-xylulokinase: ACM0P6_00450.

The pathway described above: Ascorbate and aldarate metabolism - Komagataeibacter sucrofermentans
KEGG pathway ksu00053
Class: Metabolism > Carbohydrate metabolism

## Modules complete in this genome
UDP-GlcA/GalA biosynthesis, UDP-Glc => UDP-GlcA => UDP-GalA (M00999)
